Thiamine metabolism in Corynebacterium durum F0235
Subsystem of AGORA2 Corynebacterium durum F0235, a genome-scale metabolic model of Corynebacterium durum F0235, version 2.01. It holds 7 reactions and 8 genes.

- ATP + L-cysteine + 1-deoxy-D-xylulose 5-phosphate + L-tyrosine => 4-Hydroxy-benzyl alcohol + 4-Methyl-5-(2-phosphoethyl)-thiazole + L-alanine + AMP + CO2 + H2O + H+ + Diphosphate in the cytosol. thiazole phosphate synthesis, encoded by g.29106.CDS.732 and unknown genes and (g.29106.CDS.994 or g.29106.CDS.474) and unknown genes.
- 2-Methyl-4-amino-5-hydroxymethylpyrimidine diphosphate + 4-Methyl-5-(2-phosphoethyl)-thiazole + H+ => Diphosphate + Thiamin monophosphate in the cytosol. thiamine-phosphate diphosphorylase (EC 2.5.1.3), encoded by 1035195.3.peg.1076.
- ATP + Thiamin monophosphate => ADP + Thiamine diphosphate in the cytosol. thiamine-phosphate kinase (EC 2.7.4.16), encoded by g.29106.CDS.846.
- 2-Methyl-4-amino-5-hydroxymethylpyrimidine diphosphate + 4-Methyl-5-[2-(phosphonooxy)ethyl]-1,3-thiazole-2-carboxylate + 2 H+ <=> CO2 + Diphosphate + Thiamin monophosphate in the cytosol. Thiamine-phosphate diphosphorylase, encoded by 1035195.3.1076_5.peg.
- ATP + Thiamin => AMP + H+ + Thiamine diphosphate in the cytosol. Thiamin Pyrophosphokinase (Ec 2.7.6.2), no gene assigned.
- H2O + Thiamin => 4-Amino-5-hydroxymethyl-2-methylpyrimidine + 4-Methyl-5-(2-hydroxyethyl)-thiazole + H+ in the cytosol. thiaminase (EC 3.5.99.2), encoded by g.29106.CDS.1301.
- 4-Methyl-5-(2-hydroxyethyl)-thiazole + ATP => 4-Methyl-5-(2-phosphoethyl)-thiazole + ADP + H+ in the cytosol. hydroxyethylthiazole kinase (EC 2.7.1.50), encoded by g.29106.CDS.1937.

Genes: g.29106.CDS.1937, g.29106.CDS.732, g.29106.CDS.994, g.29106.CDS.474, g.29106.CDS.1301, g.29106.CDS.846, 1035195.3.peg.1076, 1035195.3.1076_5.peg